# Bacterial chemotaxis - Quatrionicoccus australiensis
KEGG pathway qau02030
Organism: Quatrionicoccus australiensis (Prokaryotes > Bacteria > Betaproteobacteria > Quatrionicoccus)
The steps and any description are KEGG's general ones. This genome's genes are matched to them by orthology.
Class: Cellular Processes > Cell motility

Chemotaxis is the process by which cells sense chemical gradients in their environment and then move towards more favorable conditions. In chemotaxis, events at the receptors control autophosphorylation of the CheA histidine kinase, and the phosphohistidine is the substrate for the response regulator CheY, which catalyzes the transfer of the phosphoryl group to a conserved aspartate. The resulting CheY-P can interact with the switch mechanism in the motor. This interaction causes a change in behavior, such as in direction or speed of rotation of flagella.

## Interactions and regulation (reference wiring, genes placed by orthology)
  KI612_02890 [cheA] group (KI612_02890 [cheA], KI612_04280 [cheA], KI612_04340 [cheA], KI612_10385 [cheA]) activates cheY group (cheY, KI612_13035 [cheY], KI612_17350 [cheY], KI612_01995 [cheY], KI612_02900 [cheY], KI612_04275 [cheY], KI612_10370 [cheY]), KI612_02860 [cheB] group (KI612_02860 [cheB], KI612_04310 [cheB], KI612_10415 [cheB], KI612_18090 [cheBR]) and KI612_04320 [cheV]/KI612_04325 [cheV] by phosphorylation.
  KI612_02860 [cheB] group activates and inhibits KI612_10990 [mcp] group (KI612_10990 [mcp], KI612_11560 [mcp], KI612_11650 [mcp], KI612_13810 [mcp], KI612_15065 [mcp], KI612_15370 [mcp], KI612_15750 [mcp], KI612_16050 [mcp], KI612_17320 [mcp], KI612_19460 [mcp], KI612_00345 [mcp], KI612_02880 [mcp], KI612_02885 [mcp], KI612_02905 [mcp], KI612_03305 [mcp], KI612_04270 [mcp], KI612_04290 [mcp], KI612_04295 [mcp], KI612_06010 [mcp], KI612_07020 [mcp], KI612_07640 [mcp], KI612_10375 [mcp], KI612_10390 [mcp]) and KI612_01980 [aer]/KI612_09485 [aer] by demethylation.
  KI612_01980 [aer]/KI612_09485 [aer] activates the complex of KI612_02875 [cheW]/KI612_04285 [cheW]/KI612_10395 [cheW] + KI612_02890 [cheA] group.
  KI612_10990 [mcp] group activates the complex of KI612_02875 [cheW]/KI612_04285 [cheW]/KI612_10395 [cheW] + KI612_02890 [cheA] group.
  cheY group acts indirectly on the complex of fliN + fliM + fliG.
  cheY group dissociates from KI612_01990 [cheC].
  KI612_01990 [cheC] binds cheD group (cheD, KI612_02865 [cheD], KI612_10400 [cheD], KI612_10410 [cheD]).
  cheD group activates KI612_10990 [mcp] group and KI612_01980 [aer]/KI612_09485 [aer].
  The complex of fliN + fliM + fliG acts indirectly on the complex of motA/KI612_04370 [motA] + motB/motD.
  KI612_02870 [cheR] group (KI612_02870 [cheR], KI612_04300 [cheR], KI612_10405 [cheR], KI612_18090 [cheBR]) activates and inhibits KI612_10990 [mcp] group and KI612_01980 [aer]/KI612_09485 [aer] by methylation.
  cheZ inhibits cheY group by dephosphorylation.
  fliN inhibits cheY group by dephosphorylation.

## Genes
  KI612_10990: methyl-accepting chemotaxis protein [K03406]
  KI612_11560: methyl-accepting chemotaxis protein [K03406]
  KI612_11650: methyl-accepting chemotaxis protein [K03406]
  KI612_13810: methyl-accepting chemotaxis protein [K03406]
  KI612_15065: methyl-accepting chemotaxis protein [K03406]
  KI612_15370: methyl-accepting chemotaxis protein [K03406]
  KI612_15750: methyl-accepting chemotaxis protein [K03406]
  KI612_16050: methyl-accepting chemotaxis protein [K03406]
  KI612_17320: methyl-accepting chemotaxis protein [K03406]
  KI612_19460: Cache 3/Cache 2 fusion domain-containing protein [K03406]
  KI612_00345: methyl-accepting chemotaxis protein [K03406]
  KI612_02880: MCP four helix bundle domain-containing protein [K03406]
  KI612_02885: HAMP domain-containing protein [K03406]
  KI612_02905: hypothetical protein [K03406]
  KI612_03305: methyl-accepting chemotaxis protein [K03406]
  KI612_04270: methyl-accepting chemotaxis protein [K03406]
  KI612_04290: MCP four helix bundle domain-containing protein [K03406]
  KI612_04295: Tar ligand binding domain-containing protein [K03406]
  KI612_06010: methyl-accepting chemotaxis protein [K03406]
  KI612_07020: methyl-accepting chemotaxis protein [K03406]
  KI612_07640: methyl-accepting chemotaxis protein [K03406]
  KI612_10375: methyl-accepting chemotaxis protein [K03406]
  KI612_10390: MCP four helix bundle domain-containing protein [K03406]
  KI612_01980: MCP four helix bundle domain-containing protein [K03776]
  KI612_09485: methyl-accepting chemotaxis protein [K03776]
  KI612_02890: chemotaxis protein CheA [K03407; EC 2.7.13.3]
  KI612_04280: chemotaxis protein CheW [K03407; EC 2.7.13.3]
  KI612_04340: chemotaxis protein CheA [K03407; EC 2.7.13.3]
  KI612_10385: chemotaxis protein CheA [K03407; EC 2.7.13.3]
  KI612_02875: chemotaxis protein CheW [K03408]
  KI612_04285: chemotaxis protein CheW [K03408]
  KI612_10395: purine-binding chemotaxis protein CheW [K03408]
  KI612_13035: response regulator [K03413]
  KI612_17350: response regulator [K03413]
  KI612_01995: response regulator [K03413]
  KI612_02900: response regulator [K03413]
  KI612_04275: response regulator [K03413]
  cheY (KI612_04330): chemotaxis response regulator CheY [K03413]
  KI612_10370: response regulator [K03413]
  KI612_01990: chemotaxis protein CheC [K03410]
  cheZ (KI612_04335): protein phosphatase CheZ [K03414]
  KI612_02860: chemotaxis response regulator protein-glutamate methylesterase [K03412; EC 3.1.1.61, 3.5.1.44]
  KI612_04310: chemotaxis response regulator protein-glutamate methylesterase [K03412; EC 3.1.1.61, 3.5.1.44]
  KI612_10415: chemotaxis response regulator protein-glutamate methylesterase [K03412; EC 3.1.1.61, 3.5.1.44]
  KI612_18090: EAL domain-containing protein [K13924; EC 2.1.1.80, 3.1.1.61]
  KI612_04320: chemotaxis protein CheV [K03415]
  KI612_04325: chemotaxis protein CheV [K03415]
  KI612_02865: chemotaxis protein CheD [K03411; EC 3.5.1.44]
  cheD (KI612_04305): chemoreceptor glutamine deamidase CheD [K03411; EC 3.5.1.44]
  KI612_10400: chemotaxis protein CheD [K03411; EC 3.5.1.44]
  KI612_10410: chemotaxis protein CheD [K03411; EC 3.5.1.44]
  KI612_02870: protein-glutamate O-methyltransferase CheR [K00575; EC 2.1.1.80]
  KI612_04300: chemotaxis protein CheR [K00575; EC 2.1.1.80]
  KI612_10405: protein-glutamate O-methyltransferase CheR [K00575; EC 2.1.1.80]
  fliG (KI612_04510): flagellar motor switch protein FliG [K02410]
  fliM (KI612_04480): flagellar motor switch protein FliM [K02416]
  fliN (KI612_04475): flagellar motor switch protein FliN [K02417]
  motA (KI612_04260): flagellar motor stator protein MotA [K02556]
  KI612_04370: flagellar motor protein [K02556]
  motB (KI612_04265): flagellar motor protein MotB [K02557]
  motD (KI612_04375): flagellar motor protein MotD [K02557]

## Compounds on the reference map, across all species
L-Aspartate; Dipeptide; D-Ribose; D-Galactose; Maltose; Serine

## Related pathways
  Flagellar assembly
